Amino acid metabolism > biosynthesis > aspartate family > aspartate-derived amino acids > methionine > salvage pathway > methylthioribose kinase (MTK)
Oryza sativa Kitaake, MapMan bin assignment (PLAZA 5.0)

Identifier: 4.1.2.2.6.4.2
Parent bin: Amino acid metabolism > biosynthesis > aspartate family > aspartate-derived amino acids > methionine > salvage pathway

Genes assigned to this bin (2):
- OsKitaake04g303000
- OsKitaake04g303100
